A KEGG organism pathway
Organism: Corynebacterium frankenforstense (Prokaryotes > Bacteria > Actinomycetota > Corynebacterium)
Projected from a reference pathway through KEGG orthologs, so not all of it need apply to this organism.

[Reactions]
  Acrylamide => Acrylic acid. Acrylic acid + Ammonia <=> Acrylamide + H2O (R05551, EC 3.5.1.4). Catalysed by amidase: CFRA_11070.
  2-Phenylacetamide => Phenylacetic acid. 2-Phenylacetamide + H2O <=> Phenylacetic acid + Ammonia (R02540, EC 3.5.1.4). Catalysed by amidase: CFRA_11070.

The pathway described above: Styrene degradation - Corynebacterium frankenforstense
KEGG pathway cfk00643
Class: Metabolism > Xenobiotics biodegradation and metabolism
